# Limonene and pinene degradation - Streptomyces aquilus
KEGG pathway saqu00903
Organism: Streptomyces aquilus (Prokaryotes > Bacteria > Actinomycetota > Streptomyces)
The steps and any description are KEGG's general ones. This genome's genes are matched to them by orthology.
Class: Metabolism > Metabolism of terpenoids and polyketides

Reactions:
  (3S,6R)-6-Isopropenyl-3-methyl-2-oxo-oxepanone => (5R)-6-Hydroxy-5-isopropenyl-2-methylhexanoate. (3S,6R)-6-Isopropenyl-3-methyl-2-oxo-oxepanone + H2O <=> (5R)-6-Hydroxy-5-isopropenyl-2-methylhexanoate (R06391, EC 3.1.1.83). Catalysed by epsilon-lactone hydrolase: EJC51_02305.
  (4R,7R)-4-Isopropenyl-7-methyl-2-oxo-oxepanone => (3R)-6-Hydroxy-3-isopropenyl-heptanoate. (4R,7R)-4-Isopropenyl-7-methyl-2-oxo-oxepanone + H2O <=> (3R)-6-Hydroxy-3-isopropenyl-heptanoate (R06390, EC 3.1.1.83). Catalysed by epsilon-lactone hydrolase: EJC51_02305.
  Perillyl aldehyde => Perillic acid. Perillyl aldehyde + H2O + NAD+ <=> Perillic acid + NADH + H+ (R06366, EC 1.2.1.3). Catalysed by aldehyde dehydrogenase (NAD+): EJC51_02500, EJC51_06010, EJC51_11390, EJC51_15450, EJC51_27245, EJC51_30435.
  (3S,6S)-6-Isopropenyl-3-methyl-2-oxo-oxepanone => (5S)-6-Hydroxy-5-isopropenyl-2-methylhexanoate. (3S,6S)-6-Isopropenyl-3-methyl-2-oxo-oxepanone + H2O <=> (5S)-6-Hydroxy-5-isopropenyl-2-methylhexanoate (R06393, EC 3.1.1.83). Catalysed by epsilon-lactone hydrolase: EJC51_02305.
  (4S,7R)-4-Isopropenyl-7-methyl-2-oxo-oxepanone => (3S)-6-Hydroxy-3-isopropenyl-heptanoate. (4S,7R)-4-Isopropenyl-7-methyl-2-oxo-oxepanone + H2O <=> (3S)-6-Hydroxy-3-isopropenyl-heptanoate (R06392, EC 3.1.1.83). Catalysed by epsilon-lactone hydrolase: EJC51_02305.
  Limonene-1,2-epoxide => Limonene-1,2-diol. Limonene-1,2-epoxide + H2O <=> Limonene-1,2-diol (R05784, EC 3.3.2.8). Catalysed by limonene-1,2-epoxide hydrolase: EJC51_03725.
  (4S)-Limonene-1,2-epoxide => (1R,2R,4S)-Limonene-1,2-diol. (4S)-Limonene-1,2-epoxide + H2O <=> (1R,2R,4S)-Limonene-1,2-diol (R09387, EC 3.3.2.8). Catalysed by limonene-1,2-epoxide hydrolase: EJC51_03725.
